Organism: Rattus norvegicus (translated from human by orthology)
Evidence: text mining, prediction, high-throughput screens or automatic expansion of pathway diagrams; not curated as such by hand

Text-mined or predicted regulation:
1. A6HC66 regulates transcription of [this gene product] [ARACNe-GTEx, HTRIdb, PAZAR, DoRothEA confidence D; PMID 19828020]
2. Transcription factors without a cited paper, each regulates transcription of [this gene product]: A0A8I5ZMQ8, E2f4, Fos, Foxa1, Foxp1, Gata2, Gata3, Tal1, Tfap2c [PAZAR, DoRothEA confidence D]; Egr1 [JASPAR, PAZAR, DoRothEA confidence C]; Ets1 [ARACNe-GTEx, PAZAR, DoRothEA confidence D]; Hbp1, Nfe2, Nr3c1, Pknox1, Sox6, Usf2, Zeb2 [ReMap, DoRothEA confidence D]; Nr1h3 [HOCOMOCO, ReMap, DoRothEA confidence C]; Rela [ARACNe-GTEx, ReMap, DoRothEA confidence C]

Target: Rnf145
Identifier: F7F591